Organism: Xenopus tropicalis

Inferred computationally, by protein orthology, from the curated human pathway; names of forms and residue numbers follow that pathway's proteins.

Steps, following the curated links (steps without a link are placed after those that make their inputs):

Step 1: SLC11A2 cotransports Fe2+, H+ from extracellular region to cytosol
Inputs: Fe2+ [extracellular region] + H+ [extracellular region]
Outputs: H+ [cytosol] + Fe2+ [cytosol]
Catalyst: SLC11A2 [plasma membrane], iron ion transmembrane transporter activity
PMID: 10625641
Follows, from another pathway: Reduction of extracellular Fe3+
Next: step 3, step 2

Step 2: Ferroportin mediates iron efflux on macrophages
Inputs: Fe2+ [cytosol]
Outputs: Fe2+ [extracellular region]
Catalyst: SLC40A1:CP:6Cu2+ [plasma membrane], iron ion transmembrane transporter activity
Where:
  SLC40A1:CP:6Cu2+ = complex of 6 Cu2+, SLC40A1, CP
PMID: 19021540, 15692071

Step 3: NRAMP1 transports divalent metal ions across phagosomal membranes of macrophages
Inputs: H+ [phagocytic vesicle lumen] + Divalent metals transported by NRAMP1 [cytosol]
Outputs: H+ [cytosol] + Divalent metals transported by NRAMP1 [phagocytic vesicle lumen]
Catalyst: slc11a1 [late endosome membrane], metal cation:proton antiporter activity
Where:
  Divalent metals transported by NRAMP1 = any of Zn2+, Fe2+, Mn2+
PMID: 11237855, 8537108, 7980580
Follows, from another pathway: SLC39A1-4 transports Zn2+ from extracellular region to cytosol; ZIP6 and ZIP14 mediate zinc influx into cells; ZIP7 mediates zinc efflux from the endoplasmic reticulum; ZIP8 mediates zinc influx into cells

Step 4: MagT transporters mediate magnesium uptake into cells
Inputs: Mg2+ [extracellular region]
Outputs: Mg2+ [cytosol]
Catalyst: slc41a2 [plasma membrane], magnesium ion transmembrane transporter activity
PMID: 15804357, 16984228

Step 5: SLC40A1:HEPH:6Cu2+ transports Fe2+ from cytosol to extracellular region
Inputs: Fe2+ [cytosol]
Outputs: Fe2+ [extracellular region]
Catalyst: SLC40A1:HEPH:6Cu2+ [plasma membrane], ferrous iron transmembrane transporter activity
Where:
  SLC40A1:HEPH:6Cu2+ = complex of hephl1, 6 Cu2+, SLC40A1
PMID: 15692071, 17486601, 19452451
Leads on, in another pathway, to: Oxidation of Fe2+ by hephaestin

Step 6: SLC31A1 transports Cu1+ from extracellular region to cytosol
Inputs: Cu1+ [extracellular region]
Outputs: Cu1+ [cytosol]
Catalyst: slc31a1 [plasma membrane], copper ion transmembrane transporter activity
Where:
  Cu1+ = copper(1+)
PMID: 9207117, 17211682, 40414313, 11734551

Step 7: SLC30A10 transports Mn2+ from cytosol to extracellular region
Inputs: Mn2+ [cytosol] + Ca2+ [extracellular region]
Outputs: Ca2+ [cytosol] + Mn2+ [extracellular region]
Catalyst: SLC30A10 [plasma membrane], manganese ion transmembrane transporter activity
PMID: 25319704, 22341972, 22341971, 30755481

Members (sub-pathways included) (35): cp, hephl1, slc11a1, slc11a2, slc24a1, slc24a2, slc24a3, slc24a4, slc24a5, slc30a1, slc30a10, slc30a5, slc30a8, slc31a1, slc39a1, slc39a14, slc39a2, slc39a3, slc39a7, slc39a8, slc40a1, slc41a2, slc8a1, slc8a2, slc8a3, slc9a1, slc9a2, slc9a3, slc9a4, slc9a5, slc9a6, slc9a7, slc9a8, slc9a9, sri

These steps make up the pathway: Metal ion SLC transporters
Reactome R-XTR-425410; GO: metal ion transport (GO:0030001)

Part of: SLC-mediated transmembrane transport
Contains the pathways:
- Zinc transporters
- Sodium/Calcium exchangers
- Sodium/Proton exchangers

PMID: 17374385, 12748861, 17215883, 12734757, 15157936, 18690016, 19164095, 16825786, 12827356, 16675045, 14530973, 17439925, 16720382, 12845533, 12836025, 16908340